Organism: Theobroma cacao
Source: PlantRegMap
Method: promoter scan with the factor's binding motif, no further support

Genes with the motif in their promoter (367):
Thecc1EG034046, Thecc1EG019997, Thecc1EG017076, Thecc1EG021864, Thecc1EG037290, Thecc1EG006989, Thecc1EG031994, Thecc1EG023614, Thecc1EG034177, Thecc1EG005514, Thecc1EG034124, Thecc1EG015455, Thecc1EG027816, Thecc1EG015011, Thecc1EG029001, Thecc1EG003262, Thecc1EG043331, Thecc1EG004858, Thecc1EG016630, Thecc1EG007258, Thecc1EG002403, Thecc1EG030293, Thecc1EG029994, Thecc1EG026447, Thecc1EG040763,
Thecc1EG025998, Thecc1EG031369, Thecc1EG031577, Thecc1EG034760, Thecc1EG020744, Thecc1EG000169, Thecc1EG019608, Thecc1EG010885, Thecc1EG015799, Thecc1EG046219, Thecc1EG017840, Thecc1EG010571, Thecc1EG003239, Thecc1EG000326, Thecc1EG046081, Thecc1EG010500, Thecc1EG002061, Thecc1EG016158, Thecc1EG021814, Thecc1EG024344, Thecc1EG014672, Thecc1EG027176, Thecc1EG037212, Thecc1EG040962, Thecc1EG041913,
Thecc1EG016535, Thecc1EG038439, Thecc1EG037697, Thecc1EG041487, Thecc1EG025896, Thecc1EG014560, Thecc1EG025112, Thecc1EG006425, Thecc1EG005037, Thecc1EG037263, Thecc1EG038414, Thecc1EG004373, Thecc1EG037908, Thecc1EG011873, Thecc1EG035150, Thecc1EG011235, Thecc1EG024897, Thecc1EG000241, Thecc1EG007313, Thecc1EG022011, Thecc1EG008261, Thecc1EG032927, Thecc1EG029405, Thecc1EG016474, Thecc1EG033889,
Thecc1EG011471, Thecc1EG006749, Thecc1EG024511, Thecc1EG041863, Thecc1EG043332, Thecc1EG035084, Thecc1EG014660, Thecc1EG004583, Thecc1EG030665, Thecc1EG038140, Thecc1EG019609, Thecc1EG000672, Thecc1EG030398, Thecc1EG008229, Thecc1EG041820, Thecc1EG022523, Thecc1EG028944, Thecc1EG002457, Thecc1EG026555, Thecc1EG029798, Thecc1EG046688, Thecc1EG004037, Thecc1EG014486, Thecc1EG016534, Thecc1EG026399,
Thecc1EG026042, Thecc1EG033793, Thecc1EG017144, Thecc1EG004857, Thecc1EG007798, Thecc1EG035180, Thecc1EG011671, Thecc1EG013664, Thecc1EG004348, Thecc1EG032564, Thecc1EG042000, Thecc1EG017093, Thecc1EG010764, Thecc1EG005102, Thecc1EG000406, Thecc1EG022724, Thecc1EG019697, Thecc1EG047025, Thecc1EG011308, Thecc1EG000739, Thecc1EG030192, Thecc1EG004510, Thecc1EG020349, Thecc1EG005358, Thecc1EG036926,
Thecc1EG029513, Thecc1EG030579, Thecc1EG008742, Thecc1EG005109, Thecc1EG040707, Thecc1EG012792, Thecc1EG025763, Thecc1EG022738, Thecc1EG029643, Thecc1EG037999, Thecc1EG004347, Thecc1EG034191, Thecc1EG021606, Thecc1EG031997, Thecc1EG034837, Thecc1EG003641, Thecc1EG021299, Thecc1EG035501, Thecc1EG026385, Thecc1EG004032, Thecc1EG027325, Thecc1EG021705, Thecc1EG015649, Thecc1EG005236, Thecc1EG046932,
Thecc1EG046870, Thecc1EG037192, Thecc1EG038199, Thecc1EG000149, Thecc1EG001590, Thecc1EG011120, Thecc1EG039756, Thecc1EG028508, Thecc1EG038922, Thecc1EG006243, Thecc1EG019314, Thecc1EG005270, Thecc1EG005920, Thecc1EG046317, Thecc1EG030550, Thecc1EG042840, Thecc1EG016195, Thecc1EG020287, Thecc1EG027952, Thecc1EG016677, Thecc1EG038160, Thecc1EG010341, Thecc1EG047048, Thecc1EG008461, Thecc1EG000730,
Thecc1EG046992, Thecc1EG000997, Thecc1EG020161, Thecc1EG031286, Thecc1EG033888, Thecc1EG017248, Thecc1EG003849, Thecc1EG019319, Thecc1EG036999, Thecc1EG006247, Thecc1EG011034, Thecc1EG012024, Thecc1EG007205, Thecc1EG016745, Thecc1EG022850, Thecc1EG038159, Thecc1EG038866, Thecc1EG019219, Thecc1EG025707, Thecc1EG015785, Thecc1EG006911, Thecc1EG019851, Thecc1EG001606, Thecc1EG013099, Thecc1EG002884,
Thecc1EG021876, Thecc1EG011344, Thecc1EG035241, Thecc1EG034538, Thecc1EG015783, Thecc1EG021681, Thecc1EG000762, Thecc1EG014681, Thecc1EG006325, Thecc1EG032502, Thecc1EG007121, Thecc1EG011850, Thecc1EG004584, Thecc1EG012023, Thecc1EG043209, Thecc1EG036941, Thecc1EG022847, Thecc1EG007344, Thecc1EG034532, Thecc1EG000671, Thecc1EG044951, Thecc1EG043600, Thecc1EG016367, Thecc1EG001905, Thecc1EG015196,
Thecc1EG030821, Thecc1EG013690, Thecc1EG020520, Thecc1EG019615, Thecc1EG007277, Thecc1EG020540, Thecc1EG041649, Thecc1EG029500, Thecc1EG010123, Thecc1EG033948, Thecc1EG029246, Thecc1EG042576, Thecc1EG038004, Thecc1EG011849, Thecc1EG038306, Thecc1EG011068, Thecc1EG023563, Thecc1EG008635, Thecc1EG029589, Thecc1EG019320, Thecc1EG034535, Thecc1EG025929, Thecc1EG031283, Thecc1EG007398, Thecc1EG004548,
Thecc1EG041319, Thecc1EG003948, Thecc1EG011440, Thecc1EG036968, Thecc1EG043109, Thecc1EG007765, Thecc1EG026049, Thecc1EG032424, Thecc1EG007595, Thecc1EG002676, Thecc1EG005219, Thecc1EG011670, Thecc1EG010106, Thecc1EG016076, Thecc1EG045440, Thecc1EG015991, Thecc1EG034444, Thecc1EG040402, Thecc1EG001585, Thecc1EG012569, Thecc1EG000381, Thecc1EG027435, Thecc1EG036931, Thecc1EG015197, Thecc1EG025900,
Thecc1EG027192, Thecc1EG038333, Thecc1EG036326, Thecc1EG002214, Thecc1EG002035, Thecc1EG029194, Thecc1EG021682, Thecc1EG029186, Thecc1EG004431, Thecc1EG000774, Thecc1EG002749, Thecc1EG036276, Thecc1EG021304, Thecc1EG038245, Thecc1EG033920, Thecc1EG009035, Thecc1EG045260, Thecc1EG010118, Thecc1EG015995, Thecc1EG000740, Thecc1EG037696, Thecc1EG040462, Thecc1EG029026, Thecc1EG012072, Thecc1EG043836,
Thecc1EG008117, Thecc1EG040694, Thecc1EG004804, Thecc1EG014006, Thecc1EG022097, Thecc1EG041323, Thecc1EG011366, Thecc1EG024059, Thecc1EG000453, Thecc1EG000738, Thecc1EG034745, Thecc1EG021602, Thecc1EG013793, Thecc1EG038034, Thecc1EG008119, Thecc1EG017073, Thecc1EG000699, Thecc1EG011851, Thecc1EG004430, Thecc1EG016816, Thecc1EG000168, Thecc1EG021077, Thecc1EG013623, Thecc1EG005203, Thecc1EG036542,
Thecc1EG042128, Thecc1EG010371, Thecc1EG025973, Thecc1EG000604, Thecc1EG025972, Thecc1EG014485, Thecc1EG001304, Thecc1EG029234, Thecc1EG014440, Thecc1EG007187, Thecc1EG037399, Thecc1EG025274, Thecc1EG043333, Thecc1EG000551, Thecc1EG029916, Thecc1EG020863, Thecc1EG021638, Thecc1EG005710, Thecc1EG002674, Thecc1EG013518, Thecc1EG032105, Thecc1EG028138, Thecc1EG025447, Thecc1EG022023, Thecc1EG034044,
Thecc1EG007693, Thecc1EG021805, Thecc1EG028982, Thecc1EG014396, Thecc1EG010293, Thecc1EG000382, Thecc1EG024078, Thecc1EG034441, Thecc1EG007594, Thecc1EG023785, Thecc1EG019218, Thecc1EG001497, Thecc1EG029844, Thecc1EG002182, Thecc1EG003973, Thecc1EG046895, Thecc1EG017564

Regulon: Thecc1EG036034 targets
